MapMan bin: Protein homeostasis > proteolysis > protease inhibitor activities > Cystatin protease inhibitor
Species: Aquilegia oxysepala
Database: MapMan bin assignment (PLAZA 5.0)
Identifier: 19.4.6.5
Parent bin: Protein homeostasis > proteolysis > protease inhibitor activities

Genes assigned to this bin (6):
Aqoxy1G00058, Aqoxy1G04038, Aqoxy1G04040, Aqoxy1G04041, Aqoxy2G02691, Aqoxy6G02150
